DTTP biosynthesis in Truepera radiovictrix DSM 17093

Class: Pyrimidine metabolism. Proteins placed by automatic annotation (unreviewed entries).

Member: thymidylate synthase (FAD) (EC 2.1.1.148). Genes: thyX (Trad_0036, D7CWT8)
  dUMP + (6R)-5,10-methylene-5,6,7,8-tetrahydrofolate + NADPH + H(+) = dTMP + (6S)-5,6,7,8-tetrahydrofolate + NADP(+) [RHEA:29043]
